Drug metabolism - cytochrome P450 - Lingula anatina
KEGG pathway lak00982
Organism: Lingula anatina (Eukaryotes > Animals > other Protostomes > Brachiopoda)
Genes are placed on KEGG's reference pathway by orthology. The organism may not use every step.
Class: Metabolism > Xenobiotics biodegradation and metabolism

Reactions
- Morphine (BAN) => Morphine-3-glucuronide. Morphine + UDP-glucuronate <=> Morphine-3-glucuronide + UDP (R08262, EC 2.4.1.17). Catalysed by glucuronosyltransferase: 106150670, 106150700, 106150989, 106150998, 106151201, 106151781, 106151782, 106151783, 106151791, 106151896, 106152404, 106152836, 106153141, 106154024, 106154227, 106156813, 106157944, 106157961, 106160315, 106161020, 106162969, 106166871, 106166874, 106167392, 106169928, 106169930, 106169941, 106169943, 106171944, 106173502, 106173547, 106175218, 106175391, 106175799, 106175800, 106175801, 106175802, 106175807, 106175808, 106175810, 106176168, 106176169, 106179726, 106179741, 112042580.
- Morphine (BAN) => Morphine-6-glucuronide. Morphine + UDP-glucuronate <=> Morphine-6-glucuronide + UDP (R08263, EC 2.4.1.17). Catalysed by glucuronosyltransferase: 106150670, 106150700, 106150989, 106150998, 106151201, 106151781, 106151782, 106151783, 106151791, 106151896, 106152404, 106152836, 106153141, 106154024, 106154227, 106156813, 106157944, 106157961, 106160315, 106161020, 106162969, 106166871, 106166874, 106167392, 106169928, 106169930, 106169941, 106169943, 106171944, 106173502, 106173547, 106175218, 106175391, 106175799, 106175800, 106175801, 106175802, 106175807, 106175808, 106175810, 106176168, 106176169, 106179726, 106179741, 112042580.
- Codeine (USP) => Codeine-6-glucuronide. UDP-glucuronate + Codeine <=> UDP + Codeine-6-glucuronide (R08261, EC 2.4.1.17). Catalysed by glucuronosyltransferase: 106150670, 106150700, 106150989, 106150998, 106151201, 106151781, 106151782, 106151783, 106151791, 106151896, 106152404, 106152836, 106153141, 106154024, 106154227, 106156813, 106157944, 106157961, 106160315, 106161020, 106162969, 106166871, 106166874, 106167392, 106169928, 106169930, 106169941, 106169943, 106171944, 106173502, 106173547, 106175218, 106175391, 106175799, 106175800, 106175801, 106175802, 106175807, 106175808, 106175810, 106176168, 106176169, 106179726, 106179741, 112042580.
- Tamoxifen (INN) => Tamoxifen N-oxide. Tamoxifen + Oxygen + NADPH + H+ <=> Tamoxifen N-oxide + NADP+ + H2O (R08266, EC 1.14.13.8). Catalysed by dimethylaniline monooxygenase (N-oxide forming) / hypotaurine monooxygenase: 106157684, 106157685, 106160168, 106162937, 106166202, 106166225, 106166226, 106166227, 106166421, 106167096, 106167749, 106173423, 106175767, 106176418, 106181054, 106182019.
- Aldophosphamide => 4-Glutathionyl cyclophosphamide. Aldophosphamide + Glutathione <=> 4-Glutathionyl cyclophosphamide + H2O (R08280, EC 2.5.1.18). Catalysed by glutathione S-transferase: 106152541, 106152542, 106153335, 106153849, 106155480, 106155622, 106156322, 106156691, 106159330, 106159400, 106159413, 106160119, 106160154, 106160155, 106160156, 106160621, 106162221, 106162241, 106162866, 106163380, 106163479, 106163676, 106166542, 106166556, 106172117, 106175075, 106175076, 106175077, 106175078, 106178145, 106178706, 106179285, 106180506, 112041316, 112042616; prostaglandin-H2 D-isomerase / glutathione transferase: 106152123, 106155531, 106158790, 106163330, 106164387, 106170682, 106176389, 106177401; glutathione S-transferase kappa 1: LOC106159077 (106159077), 106174835; glutathione S-transferase P: 106152304, 106169389.
- Aldophosphamide => Alcophosphamide. Aldophosphamide + NADH + H+ <=> Alcophosphamide + NAD+ (R08281, EC 1.1.1.1). Catalysed by S-(hydroxymethyl)glutathione dehydrogenase / alcohol dehydrogenase: 106174241, 106181674; alcohol dehydrogenase, propanol-preferring: 106150370, 106151961, 106151962, 106155546, 106163699, 106171614, 106171625, 106176799.
- 2-Phenyl-1,3-propanediol monocarbamate => 3-Carbamoyl-2-phenylpropionaldehyde. 2-Phenyl-1,3-propanediol monocarbamate + NAD+ <=> 3-Carbamoyl-2-phenylpropionaldehyde + NADH + H+ (R08306, EC 1.1.1.1). Catalysed by S-(hydroxymethyl)glutathione dehydrogenase / alcohol dehydrogenase: 106174241, 106181674; alcohol dehydrogenase, propanol-preferring: 106150370, 106151961, 106151962, 106155546, 106163699, 106171614, 106171625, 106176799.
- 4-Hydroxy-5-phenyltetrahydro-1,3-oxazin-2-one => 5-Phenyl-1,3-oxazinane-2,4-dione. 4-Hydroxy-5-phenyltetrahydro-1,3-oxazin-2-one + NAD+ <=> 5-Phenyl-1,3-oxazinane-2,4-dione + NADH + H+ (R08310, EC 1.1.1.1). Catalysed by S-(hydroxymethyl)glutathione dehydrogenase / alcohol dehydrogenase: 106174241, 106181674; alcohol dehydrogenase, propanol-preferring: 106150370, 106151961, 106151962, 106155546, 106163699, 106171614, 106171625, 106176799.
- Didemethylcitalopram => Citalopram aldehyde. Didemethylcitalopram + H2O + Oxygen <=> Citalopram aldehyde + Ammonia + Hydrogen peroxide (R08348, EC 1.4.3.4). Catalysed by monoamine oxidase: 106151999, 106158573, 106160014, 106161269, 106161270, 106177557.
- Demethylcitalopram => Citalopram aldehyde. Demethylcitalopram + Oxygen + H2O <=> Citalopram aldehyde + Methylamine + Hydrogen peroxide (R08347, EC 1.4.3.4). Catalysed by monoamine oxidase: 106151999, 106158573, 106160014, 106161269, 106161270, 106177557.
- Citalopram (USP/INN) => Citalopram aldehyde. Citalopram + Oxygen + H2O <=> Citalopram aldehyde + Dimethylamine + Hydrogen peroxide (R08346, EC 1.4.3.4). Catalysed by monoamine oxidase: 106151999, 106158573, 106160014, 106161269, 106161270, 106177557.
